Polypeptide chain elongation in Ictidomys tridecemlineatus

Class: Protein biosynthesis. Proteins placed by automatic annotation (unreviewed entries).

Member: protein-synthesizing GTPase (EC 3.6.5.3). Genes: GFM1 (I3MEY5)
  GTP + H2O = GDP + phosphate + H(+) [RHEA:19669]
